Organism: Levilactobacillus brevis LMT1-73, genome GCF_003813165.1 (Bacilli); 7 of 9 orthologous groups of one pathway present.

- SecA, Preprotein translocase subunit SecA (COG0653): EGU21_RS05610 (WP_015473424.1, 787 aa)
- SecE, Preprotein translocase subunit SecE (COG0690): EGU21_RS05400 (WP_021741471.1, 58 aa)
- SecG, Protein translocase subunit SecG (COG1314): EGU21_RS05805 (WP_011667442.1, 78 aa)
- SecY, Preprotein translocase subunit SecY (COG0201): EGU21_RS10925 (WP_011668479.1, 436 aa)
- Srp, Signal recognition particle GTPase Srp/Ffh (COG0541): EGU21_RS07510 (WP_039104743.1, 481 aa)
- FtsY, Signal recognition particle GTPase FtsY (COG0552): EGU21_RS07500 (WP_039104744.1, 486 aa)
- YidC, Membrane protein insertase Oxa1/YidC/SpoIIIJ (COG0706): EGU21_RS02315 (WP_011668977.1, 277 aa), EGU21_RS07175 (WP_021741718.1, 300 aa)
Not found in this genome: SecB (COG1952), Oxa1 (COG1422)

Pathway or system: Sec pathway.
